Organism: Gordonia KTR9, genome GCF_000143885.2 (Actinomycetota); 33 of 33 orthologous groups of one pathway present.

- RplA, Ribosomal protein L1 (COG0081): KTR9_RS05750 (WP_010841971.1, 238 aa)
- RplB, Ribosomal protein L2 (COG0090): KTR9_RS19855 (WP_010842267.1, 278 aa)
- RplC, Ribosomal protein L3 (COG0087): KTR9_RS19870 (WP_014927856.1, 218 aa)
- RplD, Ribosomal protein L4 (COG0088): KTR9_RS19865 (WP_010842269.1, 229 aa)
- RplE, Ribosomal protein L5 (COG0094): KTR9_RS19675 (WP_010842239.1, 192 aa)
- RplF, Ribosomal protein L6P/L9E (COG0097): KTR9_RS19580 (WP_010842212.1, 178 aa)
- RplI, Ribosomal protein L9 (COG0359): KTR9_RS24285 (WP_010844594.1, 151 aa)
- RplJ, Ribosomal protein L10 (COG0244): KTR9_RS05875 (WP_010844579.1, 176 aa)
- RplK, Ribosomal protein L11 (COG0080): KTR9_RS05745 (WP_004021736.1, 144 aa)
- RplL, Ribosomal protein L7/L12 (COG0222): KTR9_RS05880 (WP_010844580.1, 129 aa)
- RplM, Ribosomal protein L13 (COG0102): KTR9_RS09270 (WP_010841847.1, 147 aa)
- RplN, Ribosomal protein L14 (COG0093): KTR9_RS19685 (WP_004019493.1, 122 aa)
- RplO, Ribosomal protein L15 (COG0200): KTR9_RS19560 (WP_004023566.1, 146 aa)
- RplP, Ribosomal protein L16/L10AE (COG0197): KTR9_RS19835 (WP_004020548.1, 138 aa)
- RplQ, Ribosomal protein L17 (COG0203): KTR9_RS19480 (WP_010842197.1, 210 aa)
- RplR, Ribosomal protein L18 (COG0256): KTR9_RS19575 (WP_010842211.1, 134 aa)
- RplS, Ribosomal protein L19 (COG0335): KTR9_RS11225 (WP_004572295.1, 113 aa)
- RplT, Ribosomal protein L20 (COG0292): KTR9_RS14880 (WP_010844357.1, 126 aa)
- RplU, Ribosomal protein L21 (COG0261): KTR9_RS11050 (WP_004019625.1, 103 aa)
- RplV, Ribosomal protein L22 (COG0091): KTR9_RS19845 (WP_004020550.1, 136 aa)
- RplW, Ribosomal protein L23 (COG0089): KTR9_RS19860 (WP_010842268.1, 101 aa)
- RplX, Ribosomal protein L24 (COG0198): KTR9_RS19680 (WP_005197643.1, 105 aa)
- RplY, Ribosomal protein L25 (general stress protein Ctc) (COG1825): KTR9_RS08320 (WP_014926013.1, 210 aa)
- RpmA, Ribosomal protein L27 (COG0211): KTR9_RS11055 (WP_004019626.1, 87 aa)
- RpmB, Ribosomal protein L28 (COG0227): KTR9_RS00885 (WP_014924803.1, 78 aa), KTR9_RS17505 (WP_004023092.1, 63 aa)
- RpmC, Ribosomal protein L29 (COG0255): KTR9_RS19830 (WP_004020547.1, 77 aa)
- RpmD, Ribosomal protein L30/L7E (COG1841): KTR9_RS19565 (WP_010842209.1, 61 aa)
- RpmE, Ribosomal protein L31 (COG0254): KTR9_RS00875 (WP_014924801.1, 83 aa), KTR9_RS10340 (WP_010842972.1, 70 aa)
- RpmF, Ribosomal protein L32 (COG0333): KTR9_RS07415 (WP_004020060.1, 57 aa)
- RpmG, Ribosomal protein L33 (COG0267): KTR9_RS00890 (WP_004020951.1, 54 aa), KTR9_RS05720 (WP_003929651.1, 55 aa)
- RpmH, Ribosomal protein L34 (COG0230): KTR9_RS25080 (WP_004020968.1, 47 aa)
- RpmI, Ribosomal protein L35 (COG0291): KTR9_RS14885 (WP_004018754.1, 64 aa)
- RpmJ, Ribosomal protein L36 (COG0257): KTR9_RS05050 (WP_044505924.1, 40 aa), KTR9_RS19505 (WP_005207978.1, 37 aa)

Pathway or system: Ribosome 50S subunit.
